Organism: Arthrobacter pigmenti. Proteins placed by automatic annotation (unreviewed entries).

Sub-pathway: L-kynurenine from L-tryptophan
Step 1 of 2: tryptophan 2,3-dioxygenase (EC 1.13.11.11). Genes: kynA (BJ994_002590, A0A846RSQ9)
  L-tryptophan + O2 = N-formyl-L-kynurenine [RHEA:24536]

Pathway: L-tryptophan degradation via kynurenine pathway (amino-acid degradation) in Arthrobacter pigmenti.
